(S)-3-hydroxy-3-methylglutaryl-CoA degradation in Endozoicomonas elysicola

Class: Metabolic intermediate metabolism. Proteins placed by automatic annotation (unreviewed entries).

Sub-pathway: acetoacetate from (S)-3-hydroxy-3-methylglutaryl-CoA
Step 1 of 1: hydroxymethylglutaryl-CoA lyase (EC 4.1.3.4). Genes: GV64_20015 (A0A081KEY1)
  (3S)-3-hydroxy-3-methylglutaryl-CoA = acetoacetate + acetyl-CoA [RHEA:24404]
